Inflorescence development

Organism: Phoenix dactylifera
Source: Plant Reactome R-PDA-8934088; GO: inflorescence development (GO:0010229)

Inferred computationally, by protein orthology, from the curated rice pathway; names of forms and residue numbers follow that pathway's proteins.

Parent pathway: Reproductive structure development
Contains the pathways:
- Long day regulated expression of florigens
- Short day regulated expression of florigens
- Transition from vegetative to reproductive shoot apical meristem

Genes (sub-pathways included) (69): PDK_30s1004191g002, PDK_30s1009081g002, PDK_30s1019671g001, PDK_30s1028971g001, PDK_30s1036951g001, PDK_30s1042471g008, PDK_30s1067671g003, PDK_30s1067671g004, PDK_30s1080871g001, PDK_30s1094661g007, PDK_30s1101201g001, PDK_30s1103021g001, PDK_30s1108231g001, PDK_30s1131521g002, PDK_30s1148281g022, PDK_30s1149841g002, PDK_30s1167791g001, PDK_30s1179671g006, PDK_30s65509171g003, PDK_30s663661g003, PDK_30s665061g011, PDK_30s671251g011, PDK_30s672901g001, PDK_30s679071g003, PDK_30s679311g005, PDK_30s679651g002, PDK_30s685621g001, PDK_30s702691g023, PDK_30s705791g014, PDK_30s715671g001, PDK_30s723361g006, PDK_30s725781g004, PDK_30s731481g004, PDK_30s733391g001, PDK_30s740721g001, PDK_30s744781g001, PDK_30s745571g001, PDK_30s747321g001, PDK_30s750741g001, PDK_30s754971g004, PDK_30s763941g003, PDK_30s772301g001, PDK_30s772301g002, PDK_30s772911g001, PDK_30s779251g008, PDK_30s788071g001, PDK_30s792191g001, PDK_30s794091g002, PDK_30s795141g001, PDK_30s804861g002, PDK_30s825821g005, PDK_30s826561g001, PDK_30s838351g003, PDK_30s847161g004, PDK_30s854671g005, PDK_30s863771g001, PDK_30s883061g001, PDK_30s883291g003, PDK_30s884201g002, PDK_30s912581g004, PDK_30s914341g002, PDK_30s915331g007, PDK_30s925381g003, PDK_30s932621g001, PDK_30s936771g001, PDK_30s969461g004, PDK_30s973861g013, PDK_30s989431g002, PDK_30s997131g001